Glycerol degradation I

Organism: Triticum aestivum
Source: Plant Reactome R-TAE-1119321; GO: glycerol catabolic process (GO:0019563)

Inferred computationally, by protein orthology, from the curated rice pathway; names of forms and residue numbers follow that pathway's proteins.

Parent pathway: Carbohydrate metabolism

Steps in order:

Step 1: Glycerol kinase
Reaction: ATP + Glycerol -> ADP + G3P
Compartment: cytosol
Enzyme or catalyst: glycerol kinase, glycerol kinase activity (EC 2.7.1.30)
Where:
  G3P = sn-glycerol 3-phosphate(2-)
  glycerol kinase = any of Homologues of FGGY family of carbohydrate kinases (LOC_OS04G55410), Homologues of FGGY family of carbohydrate kinases (LOC_OS02G08130)
  Homologues of FGGY family of carbohydrate kinases (LOC_OS04G55410) = any of LOC123047130, LOC123190794, LOC101669846
  Homologues of FGGY family of carbohydrate kinases (LOC_OS02G08130) = any of TraesCS6D02G141300, TraesCS6B02G179200, LOC123144096, TraesCS6A02G151100, TraesCS6B02G179400
Next: step 2

Step 2: Glycerol-3-phosphate dehydrogenase
Reaction: G3P + ubiquinone -> DHAP + ubiquinol
Compartment: cytosol
Enzyme or catalyst: Homologues of glycerol-3-phosphate dehydrogenase (LOC_Os04g14790), glycerol-3-phosphate dehydrogenase (quinone) activity (EC 1.1.5.3)
Where:
  ubiquinone = ubiquinones
  DHAP = glycerone phosphate(2-)
  Homologues of glycerol-3-phosphate dehydrogenase (LOC_Os04g14790) = any of TraesCS2D02G069500, LOC123187256, LOC123043436

Genes (11): LOC101669846, LOC123043436, LOC123047130, LOC123144096, LOC123187256, LOC123190794, TraesCS2D02G069500, TraesCS6A02G151100, TraesCS6B02G179200, TraesCS6B02G179400, TraesCS6D02G141300